Organism: Oryza sativa Japonica Group
Source: MapMan bin assignment (MapMan store resource 541)

Deubiquitinase (4):
LOC4327852, LOC4324542, LOC112936345, LOC4326798

Deubiquitinase recruiting protein (1):
- LOC4348999 (vacuolar-sorting protein BRO1)

MapMan bin: Vesicle trafficking > endocytic trafficking > ubiquitylated cargo adaptation > cargo deubiquitination
Identifier: 22.3.2.2
Parent bin: Vesicle trafficking > endocytic trafficking > ubiquitylated cargo adaptation
Child terms with annotated genes: Vesicle trafficking > endocytic trafficking > ubiquitylated cargo adaptation > cargo deubiquitination > deubiquitinase (AMSH) (4); Vesicle trafficking > endocytic trafficking > ubiquitylated cargo adaptation > cargo deubiquitination > deubiquitinase recruiting protein (BRO1) (1)
